Ubiquinone and other terpenoid-quinone biosynthesis - Geobacillus zalihae
KEGG pathway gza00130
Organism: Geobacillus zalihae (Prokaryotes > Bacteria > Bacilli > Geobacillus)
Derived from the reference map by orthology, which does not show that the pathway is active here.
Class: Metabolism > Metabolism of cofactors and vitamins

Menaquinone biosynthesis, chorismate (+ polyprenyl-PP) => menaquinol (module M00116, complete in this genome):
1. Chorismate <=> Isochorismate (R01717, EC 5.4.4.2). Catalysed by menaquinone-specific isochorismate synthase: IC807_10535.
2. Isochorismate => 2-Succinyl-5-enolpyruvyl-6-hydroxy-3-cyclohexene-1-carboxylate. Isochorismate + 2-Oxoglutarate <=> 2-Succinyl-5-enolpyruvyl-6-hydroxy-3-cyclohexene-1-carboxylate + CO2 (R08165, EC 2.2.1.9). Catalysed by 2-succinyl-5-enolpyruvyl-6-hydroxy-3-cyclohexene-1-carboxylate synthase: menD (IC807_10530).
3. 2-Succinyl-5-enolpyruvyl-6-hydroxy-3-cyclohexene-1-carboxylate => (1R,6R)-6-Hydroxy-2-succinylcyclohexa-2,4-diene-1-carboxylate. 2-Succinyl-5-enolpyruvyl-6-hydroxy-3-cyclohexene-1-carboxylate <=> (1R,6R)-6-Hydroxy-2-succinylcyclohexa-2,4-diene-1-carboxylate + Pyruvate (R08166, EC 4.2.99.20). Catalysed by 2-succinyl-6-hydroxy-2,4-cyclohexadiene-1-carboxylate synthase: menH (IC807_10525).
4. (1R,6R)-6-Hydroxy-2-succinylcyclohexa-2,4-diene-1-carboxylate => 2-Succinylbenzoate. 2-Succinylbenzoate + H2O <=> (1R,6R)-6-Hydroxy-2-succinylcyclohexa-2,4-diene-1-carboxylate (R04031, EC 4.2.1.113). Catalysed by o-succinylbenzoate synthase: menC (IC807_00410).
5. 2-Succinylbenzoate => 2-Succinylbenzoyl-CoA. ATP + 2-Succinylbenzoate + CoA <=> AMP + Diphosphate + 2-Succinylbenzoyl-CoA (R04030, EC 6.2.1.26). Catalysed by o-succinylbenzoate---CoA ligase: IC807_10515.
6. 2-Succinylbenzoyl-CoA <=> 1,4-Dihydroxy-2-naphthoyl-CoA. 2-Succinylbenzoyl-CoA <=> 1,4-Dihydroxy-2-naphthoyl-CoA + H2O (R07263, EC 4.1.3.36). Catalysed by naphthoate synthase: menB (IC807_10520).
7. 1,4-Dihydroxy-2-naphthoyl-CoA => 1,4-Dihydroxy-2-naphthoate. 1,4-Dihydroxy-2-naphthoyl-CoA + H2O <=> 1,4-Dihydroxy-2-naphthoate + CoA (R07262, EC 3.1.2.28). Catalysed by 1,4-dihydroxy-2-naphthoyl-CoA hydrolase: IC807_03870.
8. 1,4-Dihydroxy-2-naphthoate + all-trans-Polyprenyl diphosphate => Demethylmenaquinol. all-trans-Polyprenyl diphosphate + 1,4-Dihydroxy-2-naphthoate <=> Demethylmenaquinol + Diphosphate + CO2 (R10757, EC 2.5.1.74). Catalysed by 1,4-dihydroxy-2-naphthoate polyprenyltransferase: IC807_10540.
9. Demethylmenaquinol => Menaquinol. Demethylmenaquinol + S-Adenosyl-L-methionine <=> Menaquinol + S-Adenosyl-L-homocysteine (R09736, EC 2.1.1.163). Catalysed by demethylmenaquinone methyltransferase / 2-methoxy-6-polyprenyl-1,4-benzoquinol methylase: menG (IC807_07210).

Further reactions:
  2-Methoxy-6-all-trans-polyprenyl-1,4-benzoquinol => 5-Methoxy-2-methyl-3-(all-trans-polyprenyl)benzene-1,4-diol. S-Adenosyl-L-methionine + 2-Methoxy-6-all-trans-polyprenyl-1,4-benzoquinol <=> S-Adenosyl-L-homocysteine + 5-Methoxy-2-methyl-3-(all-trans-polyprenyl)benzene-1,4-diol (R09737, EC 2.1.1.201). Catalysed by demethylmenaquinone methyltransferase / 2-methoxy-6-polyprenyl-1,4-benzoquinol methylase: menG.
  2-Polyprenyl-6-methoxy-1,4-benzoquinone + S-Adenosyl-L-methionine <=> 2-Polyprenyl-3-methyl-6-methoxy-1,4-benzoquinone + S-Adenosyl-L-homocysteine (R08774). Catalysed by demethylmenaquinone methyltransferase / 2-methoxy-6-polyprenyl-1,4-benzoquinol methylase: menG.

Modules complete in this genome:
  Menaquinone biosynthesis, chorismate (+ polyprenyl-PP) => menaquinol (M00116)
